Carbohydrate-active enzymes of one genome, by CAZy family (locus or protein name [GenBank protein]).
Glycoside Hydrolases (GH) in 11 proteins; GlycosylTransferases (GT) in 18 proteins; Carbohydrate-Binding Modules (CBM) in 2 proteins

GH13 (4): OXIME_000156 (TreS) [WYX99621.1]; OXIME_000153 (TreZ) [WYX99618.1]; OXIME_000152 (TreY) [WYX99617.1]; OXIME_000157 [WYX99622.1]
GH15 (3): OXIME_000151 [WYX99616.1]; OXIME_001721 [WYY01124.1]; OXIME_001422 [WYY00837.1]
GH31 (1): OXIME_000676 [WYY00121.1]
GH176 (1): OXIME_000139 [WYX99604.1]
GT2 (8): OXIME_000092 [WYX99560.1]; OXIME_000023 [WYX99492.1]; OXIME_001111 [WYY00534.1]; OXIME_000751 [WYY00194.1]; OXIME_000756 [WYY00199.1]; OXIME_001108 [WYY00531.1]; OXIME_000360 [WYX99816.1]; OXIME_001288 [WYY00705.1]
GT4 (5): OXIME_000340 [WYX99796.1]; OXIME_000447 [WYX99902.1]; OXIME_000446 (fragment) [WYX99901.1]; OXIME_000746 [WYY00189.1]; OXIME_000763 [WYY00204.1]
GT20 (1): OXIME_001236 [WYY00655.1]
GT66 (1): OXIME_000420 [WYX99875.1]
GTnc (3): OXIME_000745 [WYY00188.1]; OXIME_000399 [WYX99854.1]; OXIME_000480 [WYX99934.1]
CBM48+GH13 (2): OXIME_000154 (GlgX) [WYX99619.1]; OXIME_000158 (GlgB) [WYX99623.1]

Together, these records describe Oxyplasma meridianum M1.